# Phytohormone action > cytokinin > biosynthesis > cytokinin phosphoribohydrolase

Organism: Lolium perenne
Source: MapMan bin assignment (PLAZA 5.0)

Genes assigned to this bin (8):
- V3.Lp_chr1_0G19740
- V3.Lp_chr1_0G8590
- V3.Lp_chr2_0G18028
- V3.Lp_chr3_0G16084
- V3.Lp_chr4_0G28426
- V3.Lp_chr4_0G306
- V3.Lp_chr4_0G7568
- V3.Lp_chr5_0G18064

Identifier: 11.4.1.2
Parent bin: Phytohormone action > cytokinin > biosynthesis
